Cell cycle

Organism: Gossypium raimondii
Source: Plant Reactome R-GRA-9640670; GO: cell cycle (GO:0007049)

Inferred computationally, by protein orthology, from the curated rice pathway; names of forms and residue numbers follow that pathway's proteins.

Part of: Cellular processes
Contains the pathways:
- Mitosis

Genes (sub-pathways included) (85): B456_001G232100, B456_002G133500, B456_004G144300, B456_012G019200, B456_012G075000, B456_012G1014002, B456_013G127400, LOC105761033, LOC105761700, LOC105761741, LOC105761821, LOC105761827, LOC105763386, LOC105763550, LOC105764074, LOC105765904, LOC105766339, LOC105767370, LOC105767433, LOC105768073, LOC105770145, LOC105770340, LOC105770549, LOC105770722, LOC105770788, LOC105771009, LOC105773253, LOC105774257, LOC105774622, LOC105774639, LOC105777044, LOC105777810, LOC105777820, LOC105777897, LOC105778213, LOC105778500, LOC105778665, LOC105779593, LOC105779816, LOC105779842, LOC105779884, LOC105780465, LOC105782248, LOC105783233, LOC105783366, LOC105783639, LOC105783654, LOC105783726, LOC105783762, LOC105783884, LOC105784118, LOC105784199, LOC105784274, LOC105785460, LOC105785913, LOC105786410, LOC105787648, LOC105787985, LOC105788149, LOC105788463, LOC105788716, LOC105788995, LOC105789143, LOC105790118, LOC105792348, LOC105792883, LOC105793924, LOC105794470, LOC105794691, LOC105795225, LOC105796057, LOC105797312, LOC105798027, LOC105798645, LOC105799245, LOC105799753, LOC105800070, LOC105802262, LOC105802707, LOC105802957, LOC105803304, LOC105803927, LOC105804156, LOC105804404, LOC105804528